AGORA2 Lachnospiraceae nov ERR1022272: Vitamin B12 metabolism
Organism: Lachnospiraceae nov ERR1022272
21 reactions and 13 genes.
Reactions are grouped by the subsystem they have in other AGORA2 strains.

1. Cobinamide adenyltransferase, EC 2.5.1.17
   ATP + Cobinamide + H+ ⇌ Adenosyl cobinamide + triphosphate(5-)  (cytoplasm)
   Genes: ERR1022272.contigs.RAST.CDS.3424 or ERR1022272.contigs.RAST.CDS.889
   MetaNetX MNXR81868

2. Adenosyl cobinamide kinase (GTP), EC 2.7.1.156
   Adenosyl cobinamide + GTP → Adenosyl cobinamide phosphate + GDP + H+  (cytoplasm)
   MetaNetX MNXR85460

3. Adenosyl cobinamide phosphate guanyltransferase, EC 2.7.1.156
   Adenosyl cobinamide phosphate + GTP + H+ → Adenosine-GDP-cobinamide + Diphosphate  (cytoplasm)
   MetaNetX MNXR356

4. Adenosylcobalamin 5-phosphate synthase, EC 3.1.3.73
   Adenosine-GDP-cobinamide + N1-(alpha-D-ribosyl)-5,6-dimethylbenzimidazole → Adenosylcobalamin + GMP + H+  (cytoplasm)
   Genes: ERR1022272.contigs.RAST.CDS.2490
   MetaNetX MNXR81563

5. precorrin-8X methylmutase, EC 5.4.1.2
   cobalt-precorrin 8 ⇌ Cobyrinate  (cytoplasm)
   Genes: ERR1022272.contigs.RAST.CDS.2485
   MetaNetX MNXR82041

6. Oxygen Independent coproporphyrinogen-III oxidase, EC 1.3.99.22
   2 S-Adenosyl-L-methionine + Coproporphyrinogen III → 2 CO2 + 2 5-Deoxyadenosine + 2 L-methionine + Protoporphyrinogen IX  (cytoplasm)
   MetaNetX MNXR1273

7. cob(I)yrinic acid a,c-diamide adenosyltransferase, EC 2.5.1.17
   ATP + Cob(I)yrinate a,c diamide + H+ → Adenosyl cobyrinate diamide + triphosphate(5-)  (cytoplasm)
   Genes: ERR1022272.contigs.RAST.CDS.3424 or ERR1022272.contigs.RAST.CDS.889
   MetaNetX MNXR82082

8. adenosylcobyric acid synthase (glutamine-hydrolysing), EC 6.3.5.10
   Adenosyl cobyrinate diamide + 4 ATP + 4 L-glutamine + 4 H2O → adenosyl-cobyric acid + 4 ADP + 4 L-glutamate + 4 H+ + 4 phosphate  (cytoplasm)
   Genes: ERR1022272.contigs.RAST.CDS.2486
   MetaNetX MNXR81554

9. adenosylcobinamide-phosphate synthase, EC 6.3.1.10
   adenosyl-cobyric acid + 1-Aminopropan-2-ol + ATP → Adenosyl cobinamide + ADP + H+ + phosphate  (cytoplasm)
   Genes: ERR1022272.contigs.RAST.CDS.2487
   MetaNetX MNXR81553

10. adenosylcobinamide-phosphate synthase, EC 6.3.1.10
   adenosyl-cobyric acid + D-1-Aminopropan-2-ol O-phosphate + ATP → Adenosyl cobinamide phosphate + ADP + H+ + phosphate  (cytoplasm)
   Genes: ERR1022272.contigs.RAST.CDS.2487
   MetaNetX MNXR469

11. precorrin-3B C17-methyltransferase, EC 2.1.1.131
   S-Adenosyl-L-methionine + Precorrin 3B → S-Adenosyl-L-homocysteine + 3 H+ + Precorrin 4  (cytoplasm)
   Genes: ERR1022272.contigs.RAST.CDS.2494
   MetaNetX MNXR4114

12. precorrin-4 C11-methyltransferase, EC 2.1.1.133
   S-Adenosyl-L-methionine + Precorrin 4 → S-Adenosyl-L-homocysteine + H+ + Precorrin 5  (cytoplasm)
   Genes: ERR1022272.contigs.RAST.CDS.2495
   MetaNetX MNXR4113

13. precorrin-2 C20-methyltransferase, EC 2.1.1.130
   S-Adenosyl-L-methionine + dihydrosirohydrochlorin → S-Adenosyl-L-homocysteine + H+ + Precorrin 3 A  (cytoplasm)
   Genes: ERR1022272.contigs.RAST.CDS.2499
   MetaNetX MNXR4115

14. precorrin-8X methylmutase, EC 5.4.1.2
   H+ + Precorrin 8 → Hydrogenobyrinate  (cytoplasm)
   Genes: ERR1022272.contigs.RAST.CDS.2485
   MetaNetX MNXR83577

15. alpha-ribazole 5-phosphate phosphatase, EC 3.1.3.-
   N1-(5-Phospho-alpha-D-ribosyl)-5,6-dimethylbenzimidazole + H2O → phosphate + N1-(alpha-D-ribosyl)-5,6-dimethylbenzimidazole  (cytoplasm)
   Genes: ERR1022272.contigs.RAST.CDS.2489 or ERR1022272.contigs.RAST.CDS.296
   MetaNetX MNXR4671

16. sirohydrochlorin cobaltochelatase, irreversible, EC 4.99.1.3
   Co2+ + sirohydrochlorin → cobalt-precorrin 2 + H+  (cytoplasm)
   Genes: ERR1022272.contigs.RAST.CDS.1904
   MetaNetX MNXR85382

17. precorrin-2 C20-methyltransferase, EC 2.1.1.130
   S-Adenosyl-L-methionine + cobalt-precorrin 2 → S-Adenosyl-L-homocysteine + cobalt-precorrin 3 + H+  (cytoplasm)
   Genes: ERR1022272.contigs.RAST.CDS.2499
   MetaNetX MNXR82029

18. precorrin-3B C17-methyltransferase, EC 2.1.1.131
   S-Adenosyl-L-methionine + cobalt-precorrin 3 → S-Adenosyl-L-homocysteine + cobalt-precorrin 4  (cytoplasm)
   Genes: ERR1022272.contigs.RAST.CDS.2494
   MetaNetX MNXR68567

19. precorrin-4 C11-methyltransferase, EC 2.1.1.133
   S-Adenosyl-L-methionine + cobalt-precorrin 4 → S-Adenosyl-L-homocysteine + cobalt-precorrin 5 + H+  (cytoplasm)
   Genes: ERR1022272.contigs.RAST.CDS.2495
   MetaNetX MNXR68568

20. sirohydrochlorin ferrochelatase, EC 2.1.1.107, 1.3.1.76, 4.99.1.4
   Fe2+ + sirohydrochlorin → 3 H+ + Siroheme  (cytoplasm)
   Genes: ERR1022272.contigs.RAST.CDS.1904
   MetaNetX MNXR69900

21. threonine-phosphate decarboxylase, EC 4.1.1.81
   H+ + L-Threonine O-3-phosphate → D-1-Aminopropan-2-ol O-phosphate + CO2  (cytoplasm)
   Genes: ERR1022272.contigs.RAST.CDS.1307
   MetaNetX MNXR5061